Growth and developmental processes

Organism: Humulus lupulus
Source: Plant Reactome R-HLH-9030769; GO: developmental process (GO:0032502)

Inferred computationally, by protein orthology, from the curated rice pathway; names of forms and residue numbers follow that pathway's proteins.

Child pathways:
- Reproductive structure development
- Vegetative structure development

Participating genes (sub-pathways included) (90): HUMLU_hap_000000F_024.g2.t2, HUMLU_hap_000005F_059.g1.t1, HUMLU_hap_000008F_031.g2.t2, HUMLU_hap_000008F_041.g2.t3, HUMLU_hap_000012F_035.g1.t1, HUMLU_hap_000018F_033.g3.t1, HUMLU_hap_000018F_033.g4.t6, HUMLU_hap_000049F_005.g7.t2, HUMLU_hap_000049F_005.g8.t1, HUMLU_hap_000098F_011.g5.t7, HUMLU_hap_000098F_026.g1.t1, HUMLU_hap_000099F_009.g8.t2, HUMLU_hap_000099F_013.g2.t1, HUMLU_hap_000113F_020.g27.t1, HUMLU_hap_000123F_015.g3.t1, HUMLU_hap_000139F_014.g1.t1, HUMLU_hap_000245F_012.g1.t1, HUMLU_hap_000246F_013.g5.t2, HUMLU_hap_000284F_007.g2.t1, HUMLU_hap_000299F_017.g11.t1, HUMLU_hap_000538F_004.g1.t1, HUMLU_hap_000579F_014.g2.t1, HUMLU_hap_000631F_009.g1.t1, HUMLU_hap_000681F_001.g1.t4, HUMLU_hap_000719F_006.g2.t1, HUMLU_hap_000727F_008.g2.t1, HUMLU_hap_000854F_012.g6.t6, HUMLU_hap_000971F_013.g8.t1, HUMLU_hap_001036F_003.g3.t2, HUMLU_hap_001036F_004.g2.t1, HUMLU_hap_001040F_001.g4.t1, HUMLU_hap_001040F_017.g20.t1, HUMLU_hap_001131F_003.g10.t1, HUMLU_hap_001211F_006.g15.t5, HUMLU_hap_001237F_005.g1.t1, HUMLU_hap_001354F_004.g5.t1, HUMLU_hap_001375F_003.g2.t1, HUMLU_hap_001424F_011.g1.t1, HUMLU_hap_001424F_016.g2.t1, HUMLU_hap_001749F_009.g1.t1, HUMLU_hap_001806F_003.g12.t2, HUMLU_hap_001915F_004.g1.t2, HUMLU_hap_001924F_002.g4.t3, HUMLU_hap_001992F_003.g1.t1, HUMLU_hap_002225F_004.g1.t1, HUMLU_hap_002329F.g7.t1, HUMLU_hap_002404F.g6.t1, HUMLU_hap_002462F_003.g1.t1, HUMLU_hap_003047F.g4.t1, HUMLU_hap_003053F.g3.t2, HUMLU_hap_003214F_001.g4.t1, HUMLU_hap_003227F_002.g1.t1, HUMLU_hap_003258F_001.g3.t1, HUMLU_hap_003363F_003.g1.t4, HUMLU_hap_003491F.g3.t1, HUMLU_hap_003669F_004.g2.t1, HUMLU_hap_003735F.g11.t1, HUMLU_hap_004012F_002.g6.t1, HUMLU_hap_004048F.g5.t1, HUMLU_hap_004156F_001.g1.t1, HUMLU_hap_004156F_001.g2.t1, HUMLU_hap_004267F.g3.t2, HUMLU_hap_004267F.g4.t1, HUMLU_hap_004749F.g15.t1, HUMLU_hap_004996F.g7.t2, HUMLU_hap_005326F_002.g2.t1, HUMLU_hap_005516F_001.g1.t1, HUMLU_hap_005540F_001.g1.t1, HUMLU_hap_005564F.g6.t1, HUMLU_hap_005727F_001.g1.t1, HUMLU_hap_005773F_001.g4.t1, HUMLU_hap_005878F.g3.t1, HUMLU_hap_006489F.g6.t1, HUMLU_hap_006717F.g1.t1, HUMLU_hap_006735F.g6.t5, HUMLU_hap_006879F.g4.t1, HUMLU_hap_007148F_003.g1.t4, HUMLU_hap_007275F.g7.t1, HUMLU_hap_007344F.g6.t2, HUMLU_hap_007395F.g4.t1, HUMLU_hap_007761F.g9.t1, HUMLU_hap_007813F.g4.t1, HUMLU_hap_008355F.g3.t1, HUMLU_hap_008521F.g12.t1, HUMLU_hap_008521F.g9.t3, HUMLU_hap_008802F_001.g2.t1, HUMLU_hap_008864F_001.g4.t2, HUMLU_hap_009462F_001.g3.t1, HUMLU_hap_009935F.g1.t1, HUMLU_hap_010634F_001.g1.t2